Organism: Cucumis sativus L.
Source: MapMan bin assignment (PLAZA 5.0)

Component ND3/NQO7 (1):
CsaV3_UNG208560

Component ND6/NQO10 (1):
CsaV3_UNG208670

MapMan bin: Cellular respiration > oxidative phosphorylation > NADH dehydrogenase complex > module P (proton translocation)
Identifier: 2.4.1.3
Parent bin: Cellular respiration > oxidative phosphorylation > NADH dehydrogenase complex
Child terms with annotated genes: Cellular respiration > oxidative phosphorylation > NADH dehydrogenase complex > module P (proton translocation) > component ND3/NQO7 (1); Cellular respiration > oxidative phosphorylation > NADH dehydrogenase complex > module P (proton translocation) > component ND6/NQO10 (1)
